Organism: Pyricularia grisea. Proteins placed by automatic annotation (unreviewed entries).

Sub-pathway: dUMP from dCTP (dUTP route)
Step 2 of 2: dUTP diphosphatase (EC 3.6.1.23). Genes: PgNI_08827 (A0A6P8AVR4)
  dUTP + H2O = dUMP + diphosphate + H(+) [RHEA:10248]

Pathway: dUMP biosynthesis (pyrimidine metabolism) in Pyricularia grisea.
